LPS core biosynthesis in Flavobacterium columnare

Class: Bacterial outer membrane biogenesis. Proteins placed by automatic annotation (unreviewed entries).

Member: lipid IVA 3-deoxy-D-manno-octulosonic acid transferase (EC 2.4.99.12). Genes: EH230_13555 (A0A2N9PC27)
  lipid IVA (E. coli) + CMP-3-deoxy-beta-D-manno-octulosonate = alpha-Kdo-(2->6)-lipid IVA (E. coli) + CMP + H(+) [RHEA:28066]
